AGORA2 Lactobacillus pentosus KCA1: Pyrimidine synthesis
Organism: Lactobacillus pentosus KCA1
22 reactions and 18 genes.
Reactions are grouped by the subsystem they have in other AGORA2 strains.

1. Carbamoyl-Phosphate Synthase (Glutamine-Hydrolysing) (CBPS), EC 6.3.5.5
   2 ATP + L-glutamine + H2O + Bicarbonate -> 2 ADP + Carbamoyl phosphate + L-glutamate + 2 H+ + phosphate  (cytoplasm)
   Genes: 1136177.4.1156_4.peg or 1136177.4.1157_1.peg or 1136177.4.2147_1.peg or 1136177.4.2148_4.peg or 1136177.4.29_1.peg or 1136177.4.30_4.peg
   Rhea 18636; KEGG R00575; MetaNetX MNXR96485

2. aspartate carbamoyltransferase (ASPCT), EC 2.1.3.2
   L-aspartate + Carbamoyl phosphate -> N-Carbamoyl-L-aspartate + H+ + phosphate  (cytoplasm)
   Genes: 1136177.4.1525_5.peg or 1136177.4.2150_5.peg
   Rhea 20016; KEGG R01397; MetaNetX MNXR96080

3. Dihydroorotase (DHORTS), EC 3.5.2.3
   (S)-dihydroorotate + H2O <-> N-Carbamoyl-L-aspartate + H+  (cytoplasm)
   Genes: 1136177.4.2149_6.peg
   Rhea 24299; KEGG R01993; MetaNetX MNXR97428

4. CTP Synthase (Glutamine) (CTPS2), EC 6.3.4.2
   ATP + L-glutamine + H2O + UTP -> ADP + CTP + L-glutamate + 2 H+ + phosphate  (cytoplasm)
   Genes: 1136177.4.2775_19.peg
   Rhea 26429; KEGG R00573; MetaNetX MNXR96945

5. Fumarate dependent DHORD (DHORDfum), EC 1.3.98.1
   (S)-dihydroorotate + Fumarate -> Orotate + Succinate  (cytoplasm)
   Genes: 1136177.4.2146_9.peg

6. Orotidine-5-phosphate pyrophosphate phosphoribosyltransferase (OROTPT), EC 2.4.2.10
   Orotate + 5-Phospho-alpha-D-ribose 1-diphosphate -> Orotidine 5-phosphate + Diphosphate  (cytoplasm)
   Genes: 1136177.4.2144_13.peg
   MetaNetX MNXR69599

7. Orotidine-5-Phosphate Decarboxylase (OMPDC), EC 4.1.1.23
   H+ + Orotidine 5-phosphate -> CO2 + UMP  (cytoplasm)
   Genes: 1136177.4.2145_14.peg
   Rhea 11599; KEGG R00965; MetaNetX MNXR102190

8. Uridine Kinase (ATP:Uridine) (URIK1), EC 2.7.1.213, 2.7.1.48
   ATP + Uridine -> ADP + H+ + UMP  (cytoplasm)
   Genes: g.24585.CDS.1737
   KEGG R00964; MetaNetX MNXR105162

9. cytidine kinase (dCTP:Cytidine) (URIK10), EC 2.7.1.48
   Cytidine + dCTP -> CMP + dCDP + H+  (cytoplasm)
   Genes: g.24585.CDS.1737
   MetaNetX MNXR73903

10. cytidine kinase (dUTP:Cytidine) (URIK11), EC 2.7.1.48
   Cytidine + dUTP -> CMP + dUDP + H+  (cytoplasm)
   Genes: g.24585.CDS.1737
   MetaNetX MNXR73904

11. cytidine kinase (dATP:Cytidine) (URIK12), EC 2.7.1.48
   Cytidine + dATP -> CMP + dADP + H+  (cytoplasm)
   Genes: g.24585.CDS.1737
   MetaNetX MNXR59265

12. cytidine kinase (dGTP:Cytidine) (URIK13), EC 2.7.1.48
   Cytidine + dGTP -> CMP + dGDP + H+  (cytoplasm)
   Genes: g.24585.CDS.1737
   MetaNetX MNXR73843

13. cytidine kinase (dTTP:Cytidine) (URIK14), EC 2.7.1.48
   Cytidine + dTTP -> CMP + dTDP + H+  (cytoplasm)
   Genes: g.24585.CDS.1737
   MetaNetX MNXR73844

14. uridine kinase (GTP:Uridine) (URIK2), EC 2.7.1.48
   GTP + Uridine -> GDP + H+ + UMP  (cytoplasm)
   Genes: g.24585.CDS.1737
   KEGG R00968; MetaNetX MNXR105163

15. uridine kinase (ITP:Uridine) (URIK3), EC 2.7.1.48
   ITP(3-) + Uridine -> H+ + IDP(3-) + UMP  (cytoplasm)
   Genes: g.24585.CDS.1737
   KEGG R00970; MetaNetX MNXR105164

16. uridine kinase (UTP:Uridine) (URIK4), EC 2.7.1.48
   Uridine + UTP -> H+ + UDP + UMP  (cytoplasm)
   Genes: g.24585.CDS.1737
   MetaNetX MNXR73712

17. uridine kinase (dCTP:Uridine) (URIK5), EC 2.7.1.48
   dCTP + Uridine -> dCDP + H+ + UMP  (cytoplasm)
   Genes: g.24585.CDS.1737
   MetaNetX MNXR73895

18. uridine kinase (dUTP:Uridine) (URIK6), EC 2.7.1.48
   dUTP + Uridine -> dUDP + H+ + UMP  (cytoplasm)
   Genes: g.24585.CDS.1737
   MetaNetX MNXR73896

19. uridine kinase (dATP:Uridine) (URIK7), EC 2.7.1.48
   dATP + Uridine -> dADP + H+ + UMP  (cytoplasm)
   Genes: g.24585.CDS.1737
   MetaNetX MNXR59266

20. uridine kinase (dGTP:Uridine) (URIK8), EC 2.7.1.48
   dGTP + Uridine -> dGDP + H+ + UMP  (cytoplasm)
   Genes: g.24585.CDS.1737
   MetaNetX MNXR73814

21. uridine kinase (dTTP:Uridine) (URIK9), EC 2.7.1.48
   dTTP + Uridine -> dTDP + H+ + UMP  (cytoplasm)
   Genes: g.24585.CDS.1737
   MetaNetX MNXR73845

22. yUMP synthetase (YUMPS), EC 4.2.1.70
   alpha-D-Ribose 5-phosphate + uracil <-> H2O + Pseudouridine 5-phosphate  (cytoplasm)
   Genes: (g.24585.CDS.2 and g.24585.CDS.949) or (unknown gene and g.24585.CDS.1115 and unknown gene and g.24585.CDS.332 and unknown genes
   MetaNetX MNXR70083